Organism: Micromonas commoda
Source: MapMan bin assignment (PLAZA 5.0)

Genes assigned to this bin (1):
- MCO13G157

MapMan bin: Protein translocation > endoplasmic reticulum > co-translational insertion system > SRP (signal recognition particle) complex > component SRP72
Identifier: 23.3.1.1.2
Parent bin: Protein translocation > endoplasmic reticulum > co-translational insertion system > SRP (signal recognition particle) complex
